Hexose metabolism in Mucor plumbeus

Class: Carbohydrate metabolism. Proteins placed by automatic annotation (unreviewed entries).

Member: aldose 1-epimerase (EC 5.1.3.3). Genes: INT46_002036 (A0A8H7RIT0)
  alpha-D-glucose = beta-D-glucose [RHEA:10264]
